Endocrine resistance - Panthera pardus (leopard)
KEGG pathway ppad01522
Organism: Panthera pardus (leopard) (Eukaryotes > Animals > Mammals > Carnivora)
Derived from the reference map by orthology, which does not show that the pathway is active here.
Class: Human Diseases > Drug resistance: antineoplastic

Endocrine therapy is a key treatment strategy to control or eradicate hormone-responsive breast cancer. The most commonly used endocrine therapy agents are selective estrogen receptor modulators (SERMs, e.g. tamoxifen), estrogen synthesis inhibitors (e.g. aromatase inhibitors (AIs) such as anastrozole, letrozole, and exemestane), and selective estrogen receptor down-regulators (SERDs, e.g. fulvestrant). However, resistance to these agents has become a major clinical obstacle. Mechanisms of endocrine resistance include loss of ER-alpha expression, altered expression of coactivators or coregulators that play a critical role in ER-mediated gene transcription, ligand-independent growth factor signaling cascades that activate kinases and ER-phosphorylation, altered availability of active tamoxifen metabolites regulated by drug-metabolizing enzymes, such as CYP2D6, and deregulation of the cell cycle and apoptotic machinery.

[Interactions and regulation (reference wiring, genes placed by orthology)]
* Endoxifen inhibits ESR1/ESR2.
* Fulvestrant (JAN/USP/INN) inhibits ESR1/ESR2.
* Estradiol-17beta has lost its interaction with ESR1/ESR2.
* ESR1/ESR2 binds NCOA3 group (NCOA3, MED1, CARM1, 109275473 [CARM1]).
* Estradiol-17beta activates GPER1.
* GPER1 activates 109253465 [GNAS]/109253466 [GNAS].
* 109253465 [GNAS]/109253466 [GNAS] activates SRC and ADCY1 group (ADCY1, ADCY2, ADCY3, ADCY4, ADCY5, ADCY6, ADCY7, ADCY8, ADCY9).
* SRC activates MMP2/MMP9.
* MMP2/MMP9 activates HBEGF.
* HBEGF activates HBEGF.
* HBEGF activates EGFR.
* EGFR activates SHC1 group (SHC1, SHC2, SHC3, SHC4) and PIK3CB group (PIK3CB, PIK3CD, PIK3CA, PIK3R2, PIK3R3, PIK3R1).
* SHC1 group activates GRB2.
* GRB2 activates SOS1/SOS2.
* SOS1/SOS2 activates HRAS/KRAS/NRAS.
* HRAS/KRAS/NRAS activates ARAF/BRAF/RAF1.
* ARAF/BRAF/RAF1 activates MAP2K1/MAP2K2 by phosphorylation.
* MAP2K1/MAP2K2 activates MAPK1/MAPK3 by phosphorylation.
* MAPK1/MAPK3 activates JUN and FOS by phosphorylation.
* PIK3CB group indirectly activates AKT3/AKT2/AKT1.
* AKT3/AKT2/AKT1 indirectly activates MTOR.
* MTOR activates RPS6KB2/RPS6KB1.
* RPS6KB2/RPS6KB1 activates NCOA3 group, ESR1/ESR2 and FOS/JUN/SP1 by phosphorylation.
* NCOA3 group binds FOS/JUN/SP1.
* ADCY1 group activates 3',5'-Cyclic AMP.
* 3',5'-Cyclic AMP activates PRKACB/PRKACA.
* PRKACB/PRKACA inhibits ARAF/BRAF/RAF1 by phosphorylation.
* PRKACB/PRKACA activates ESR1/ESR2, NCOA3 group, FOS/JUN/SP1 and RPS6KB2/RPS6KB1 by phosphorylation.
* ESR1/ESR2 binds NCOR1.
* IGF1 activates IGF1R.
* IGF1R activates SHC1 group and PIK3CB group.
* GPER1 binds PTK2 and SRC.
* PTK2 binds SRC.
* PTK2 activates PIK3CB group.
* Tamoxifen (INN) activates GPER1.
* ERBB2 activates SHC1 group and PIK3CB group.
* NCOA3 group binds SRC.
* SRC activates ESR1/ESR2, NCOA3 group and FOS/JUN/SP1 by phosphorylation.
* MAPK11 group (MAPK11, MAPK12, MAPK14, MAPK13) activates ESR1/ESR2, NCOA3 group and FOS/JUN/SP1 by phosphorylation.
* JAG1/JAG2 activates NOTCH1 group (NOTCH1, NOTCH2, NOTCH3, NOTCH4, 109261419 [NOTCH4]).
* BCL2 inhibits BAX/109253093 [BAX]/109253096 [BAX], BAD and BIK.
* MAPK8/MAPK10/MAPK9 activates ESR1/ESR2, NCOA3 group and FOS/JUN/SP1 by phosphorylation.
* MDM2 inhibits TP53.
* TP53 activates 109255826 [CDKN2A]/109255843 [CDKN2A], CDKN2C, CDKN1A and CDKN1B.
* CDKN1A inhibits CDK4.
* CDK4 inhibits RB1.
* RB1 inhibits E2F1/E2F2/E2F3.
* 109255826 [CDKN2A]/109255843 [CDKN2A] inhibits CDK4.
* CDKN1B inhibits CDK4.
* CDKN2C inhibits CDK4.
* CCND1 activates CDK4.
* DLL1/DLL3/DLL4 activates NOTCH1 group.

[Genes]
* PIK3CB (109259912): phosphatidylinositol 4,5-bisphosphate 3-kinase catalytic subunit beta isoform [K00922; EC 2.7.1.153]
* PIK3CD (109274075): phosphatidylinositol 4,5-bisphosphate 3-kinase catalytic subunit delta isoform isoform X1 [K00922; EC 2.7.1.153]
* PIK3CA (109275159): phosphatidylinositol 4,5-bisphosphate 3-kinase catalytic subunit alpha isoform [K00922; EC 2.7.1.153]
* MMP2 (109270907): 72 kDa type IV collagenase [K01398; EC 3.4.24.24]
* MMP9 (109272345): matrix metalloproteinase-9 [K01403; EC 3.4.24.35]
* CDK4 (109270390): cyclin-dependent kinase 4 isoform X1 [K02089; EC 2.7.11.22]
* BAD (109246663): bcl2-associated agonist of cell death [K02158]
* BAX (109253092): apoptosis regulator BAX [K02159]
* 109253093: apoptosis regulator BAX [K02159]
* 109253096: apoptosis regulator BAX [K02159]
* BCL2 (109275625): apoptosis regulator Bcl-2 [K02161]
* NOTCH1 (109258770): Notch 1 [K02599]
* PIK3R2 (109247606): phosphatidylinositol 3-kinase regulatory subunit beta [K02649]
* PIK3R3 (109266953): phosphatidylinositol 3-kinase regulatory subunit gamma [K02649]
* PIK3R1 (109275060): phosphatidylinositol 3-kinase regulatory subunit alpha isoform X1 [K02649]
* HRAS (109259759): GTPase HRas [K02833]
* SOS1 (109265500): son of sevenless homolog 1 isoform X1 [K03099]
* SOS2 (109268505): son of sevenless homolog 2 isoform X1 [K03099]
* GPER1 (109251106): G-protein coupled estrogen receptor 1 [K04246]
* PRKACB (109246175): cAMP-dependent protein kinase catalytic subunit beta isoform X1 [K04345; EC 2.7.11.11]
* PRKACA (109253991): cAMP-dependent protein kinase catalytic subunit alpha isoform X1 [K04345; EC 2.7.11.11]
* EGFR (109267979): epidermal growth factor receptor isoform X1 [K04361; EC 2.7.10.1]
* GRB2 (109276940): growth factor receptor-bound protein 2 [K04364]
* BRAF (109269114): serine/threonine-protein kinase B-raf isoform X1 [K04365; EC 2.7.11.1]
* RAF1 (109257492): RAF proto-oncogene serine/threonine-protein kinase isoform X1 [K04366; EC 2.7.11.1]
* MAP2K1 (109262816): dual specificity mitogen-activated protein kinase kinase 1 isoform X1 [K04368; EC 2.7.12.2]
* MAP2K2 (109255967): dual specificity mitogen-activated protein kinase kinase 2 isoform X1 [K04369; EC 2.7.12.2]
* MAPK1 (109259699): mitogen-activated protein kinase 1 [K04371; EC 2.7.11.24]
* MAPK3 (109261343): mitogen-activated protein kinase 3 [K04371; EC 2.7.11.24]
* FOS (109253856): proto-oncogene c-Fos [K04379]
* MAPK8 (109264550): mitogen-activated protein kinase 8 isoform X1 [K04440; EC 2.7.11.24]
* MAPK10 (109276314): mitogen-activated protein kinase 10 isoform X1 [K04440; EC 2.7.11.24]
* MAPK9 (109278973): mitogen-activated protein kinase 9 isoform X1 [K04440; EC 2.7.11.24]
* MAPK11 (109265257): LOW QUALITY PROTEIN: mitogen-activated protein kinase 11 [K04441; EC 2.7.11.24]
* MAPK12 (109265767): mitogen-activated protein kinase 12 isoform X1 [K04441; EC 2.7.11.24]
* MAPK14 (109271512): mitogen-activated protein kinase 14 isoform X1 [K04441; EC 2.7.11.24]
* MAPK13 (109271515): mitogen-activated protein kinase 13 isoform X1 [K04441; EC 2.7.11.24]
* JUN (109266785): transcription factor AP-1 [K04448]
* TP53 (109245932): cellular tumor antigen p53 [K04451]
* AKT3 (109251379): RAC-gamma serine/threonine-protein kinase isoform X1 [K04456; EC 2.7.11.1]
* AKT2 (109256570): RAC-beta serine/threonine-protein kinase [K04456; EC 2.7.11.1]
* AKT1 (109257810): RAC-alpha serine/threonine-protein kinase isoform X1 [K04456; EC 2.7.11.1]
* CCND1 (109246902): G1/S-specific cyclin-D1 [K04503]
* 109253465: guanine nucleotide-binding protein G(s) subunit alpha [K04632]
* 109253466: guanine nucleotide-binding protein G(s) subunit alpha [K04632]
* NCOR1 (109245811): nuclear receptor corepressor 1 isoform X1 [K04650]
* SP1 (109249199): transcription factor Sp1 [K04684]
* RPS6KB2 (109246850): ribosomal protein S6 kinase beta-2 isoform X1 [K04688; EC 2.7.11.1]
* RPS6KB1 (109256121): ribosomal protein S6 kinase beta-1 isoform X1 [K04688; EC 2.7.11.1]
* ERBB2 (109247423): receptor tyrosine-protein kinase erbB-2 isoform X1 [K05083; EC 2.7.10.1]
* IGF1R (109273360): insulin-like growth factor 1 receptor [K05087; EC 2.7.10.1]
* IGF1 (109265419): insulin-like growth factor I isoform X1 [K05459]
* ABCB11 (109272506): ATP-binding cassette, subfamily B (MDR/TAP), member 11 [K05664]
* SRC (109272472): proto-oncogene tyrosine-protein kinase Src isoform X1 [K05704; EC 2.7.10.2]
* PTK2 (109273067): focal adhesion kinase 1 isoform X1 [K05725; EC 2.7.10.2]
* CARM1 (109253932): type I protein arginine methyltransferase [K05931; EC 2.1.1.319]
* 109275473: type I protein arginine methyltransferase [K05931; EC 2.1.1.319]
* DLL1 (109245470): delta [K06051]
* DLL3 (109256657): delta [K06051]
* DLL4 (109263136): delta [K06051]
* JAG1 (109274705): jagged-1 [K06052]
* SHC1 (109256269): SHC-transforming protein 1 isoform X1 [K06279]
* RB1 (109265951): retinoblastoma-associated protein isoform X1 [K06618]
* E2F3 (109252691): transcription factor E2F3 isoform X1 [K06620]
* 109255826: cyclin-dependent kinase inhibitor 2A [K06621]
* 109255843: cyclin-dependent kinase inhibitor 2A [K06621]
* CDKN2C (109266897): cyclin-dependent kinase 4 inhibitor C [K06622]
* CDKN1B (109268629): cyclin-dependent kinase inhibitor 1B isoform X1 [K06624]
* CDKN1A (109271531): cyclin-dependent kinase inhibitor 1 [K06625]
* MDM2 (109270482): E3 ubiquitin-protein ligase Mdm2 isoform X1 [K06643; EC 2.3.2.27]
* MTOR (109274103): serine/threonine-protein kinase mTOR [K07203; EC 2.7.11.1]
* KRAS (109268745): GTPase KRas isoform X1 [K07827]
* NRAS (109272105): GTPase NRas [K07828]
* ADCY1 (109267948): adenylate cyclase type 1 [K08041; EC 4.6.1.1]
* ADCY2 (109267830): adenylate cyclase type 2 isoform X1 [K08042; EC 4.6.1.1]
* ADCY3 (109267527): adenylate cyclase type 3 isoform X1 [K08043; EC 4.6.1.1]
* ADCY4 (109254969): adenylate cyclase type 4 isoform X1 [K08044; EC 4.6.1.1]
* ADCY5 (109266493): adenylate cyclase type 5 isoform X1 [K08045; EC 4.6.1.1]
* ADCY6 (109249043): adenylate cyclase type 6 [K08046; EC 4.6.1.1]
* ADCY7 (109270953): adenylate cyclase type 7 isoform X1 [K08047; EC 4.6.1.1]
* ADCY8 (109273118): adenylate cyclase type 8 isoform X1 [K08048; EC 4.6.1.1]
* ADCY9 (109278247): adenylate cyclase type 9 [K08049; EC 4.6.1.1]
* HBEGF (109252164): proheparin-binding EGF-like growth factor [K08523]
* ESR1 (109256413): estrogen receptor alpha [K08550]
* ESR2 (109268341): estrogen receptor beta [K08551]
* ARAF (109248156): serine/threonine-protein kinase A-Raf [K08845; EC 2.7.11.1]
* E2F2 (109274297): transcription factor E2F2 [K09389]
* NCOA3 (109272315): nuclear receptor coactivator 3 [K11256; EC 2.3.1.48]
* MED1 (109247413): mediator of RNA polymerase II transcription subunit 1 [K15144]
* SHC2 (109257730): SHC-transforming protein 2 isoform X1 [K17447]
* SHC3 (109275536): SHC-transforming protein 3 isoform X1 [K17448]
* SHC4 (109263016): SHC-transforming protein 4 [K17449]
* E2F1 (109272548): transcription factor E2F1 isoform X1 [K17454]
* BIK (109265678): Bcl-2-interacting killer [K18452]
* NOTCH2 (109272166): Notch 2 [K20994]
* NOTCH3 (109247511): Notch 3 [K20995]
* NOTCH4 (109260560): Notch 4 [K20996]
* 109261419: Notch 4 [K20996]
* JAG2 (109257772): jagged-2 [K21635]
